Nitrate reduction (assimilation) in Hydrogenophilus thermoluteolus

Class: Nitrogen metabolism. Proteins placed by automatic annotation (unreviewed entries).

Other members. Genes: nirB (HPTL_0750, A0A2Z6DXG2)
